Selenocysteinyl-tRNA(Sec) biosynthesis in Burkholderia singularis

Class: Aminoacyl-tRNA biosynthesis. Proteins placed by automatic annotation (unreviewed entries).

Sub-pathway: L-seryl-tRNA(Sec) from L-serine and tRNA(Sec)
Step 1 of 1: serine--tRNA ligase (EC 6.1.1.11). Genes: serS (WS67_01255, A0A118DLZ8)
  tRNA(Sec) + L-serine + ATP = L-seryl-tRNA(Sec) + AMP + diphosphate + H(+) [RHEA:42580]
  tRNA(Ser) + L-serine + ATP = L-seryl-tRNA(Ser) + AMP + diphosphate + H(+) [RHEA:12292]

Sub-pathway: selenocysteinyl-tRNA(Sec) from L-seryl-tRNA(Sec) (bacterial route)
Step 1 of 1: L-seryl-tRNA(Sec) selenium transferase (EC 2.9.1.1). Genes: selA (WS67_21385, A0A103DW25)
  L-seryl-tRNA(Sec) + selenophosphate + H(+) = L-selenocysteinyl-tRNA(Sec) + phosphate [RHEA:22728]
